Complex: Predicted complex GNMT-LACRT
Organism: Homo sapiens
Complex Portal accession: CPX-25225

Components:
GNMT (Glycine N-methyltransferase, UniProt Q14749)
LACRT (Extracellular glycoprotein lacritin, UniProt Q9GZZ8)

hu.MAP: huMAP3_01893.1
Evidence: machine learning method evidence used in automatic assertion (ECO:0008004)